Schizosaccharomyces_pombe (Yeast-Species-GEMs, models): Mitophagy - yeast
Organism: Schizosaccharomyces pombe
16 reactions and 1 gene.

- ATP + 1-phosphatidyl-1D-myo-inositol 4-phosphate (1-16:0, 2-16:1) => ADP + H+ + 1-phosphatidyl-1D-myo-inositol 4,5-bisphosphate (1-16:0, 2-16:1) in the nucleus. PI 4-P 5-kinase (1-16:0, 2-16:1), nucleus (EC 2.7.1.68), encoded by ITS3_SCHPO.
- ATP + 1-phosphatidyl-1D-myo-inositol 4-phosphate (1-16:1, 2-16:1) => ADP + H+ + 1-phosphatidyl-1D-myo-inositol 4,5-bisphosphate (1-16:1, 2-16:1) in the nucleus. PI 4-P 5-kinase (1-16:1, 2-16:1), nucleus (EC 2.7.1.68), encoded by ITS3_SCHPO.
- ATP + 1-phosphatidyl-1D-myo-inositol 4-phosphate (1-18:0, 2-16:1) => ADP + H+ + 1-phosphatidyl-1D-myo-inositol 4,5-bisphosphate (1-18:0, 2-16:1) in the nucleus. PI 4-P 5-kinase (1-18:0, 2-16:1), nucleus (EC 2.7.1.68), encoded by ITS3_SCHPO.
- ATP + 1-phosphatidyl-1D-myo-inositol 4-phosphate (1-18:1, 2-16:1) => ADP + H+ + 1-phosphatidyl-1D-myo-inositol 4,5-bisphosphate (1-18:1, 2-16:1) in the nucleus. PI 4-P 5-kinase (1-18:1, 2-16:1), nucleus (EC 2.7.1.68), encoded by ITS3_SCHPO.
- ATP + 1-phosphatidyl-1D-myo-inositol 4-phosphate (1-16:0, 2-18:1) => ADP + H+ + 1-phosphatidyl-1D-myo-inositol 4,5-bisphosphate (1-16:0, 2-18:1) in the nucleus. PI 4-P 5-kinase (1-16:0, 2-18:1), nucleus (EC 2.7.1.68), encoded by ITS3_SCHPO.
- ATP + 1-phosphatidyl-1D-myo-inositol 4-phosphate (1-16:1, 2-18:1) => ADP + H+ + 1-phosphatidyl-1D-myo-inositol 4,5-bisphosphate (1-16:1, 2-18:1) in the nucleus. PI 4-P 5-kinase (1-16:1, 2-18:1), nucleus (EC 2.7.1.68), encoded by ITS3_SCHPO.
- ATP + 1-phosphatidyl-1D-myo-inositol 4-phosphate (1-18:0, 2-18:1) => ADP + H+ + 1-phosphatidyl-1D-myo-inositol 4,5-bisphosphate (1-18:0, 2-18:1) in the nucleus. PI 4-P 5-kinase (1-18:0, 2-18:1), nucleus (EC 2.7.1.68), encoded by ITS3_SCHPO.
- ATP + 1-phosphatidyl-1D-myo-inositol 4-phosphate (1-18:1, 2-18:1) => ADP + H+ + 1-phosphatidyl-1D-myo-inositol 4,5-bisphosphate (1-18:1, 2-18:1) in the nucleus. PI 4-P 5-kinase (1-18:1, 2-18:1), nucleus (EC 2.7.1.68), encoded by ITS3_SCHPO.
- ATP + 1-phosphatidyl-1D-myo-inositol 4-phosphate (1-16:0, 2-16:1) => H+ + ADP + 1-phosphatidyl-1D-myo-inositol 4,5-bisphosphate (1-16:0, 2-16:1) in the cell envelope. PI 4-P 5-kinase (1-16:0, 2-16:1), cell envelope (EC 2.7.1.68), encoded by ITS3_SCHPO.
- ATP + 1-phosphatidyl-1D-myo-inositol 4-phosphate (1-16:1, 2-16:1) => H+ + ADP + 1-phosphatidyl-1D-myo-inositol 4,5-bisphosphate (1-16:1, 2-16:1) in the cell envelope. PI 4-P 5-kinase (1-16:1, 2-16:1), cell envelope (EC 2.7.1.68), encoded by ITS3_SCHPO.
- ATP + 1-phosphatidyl-1D-myo-inositol 4-phosphate (1-18:0, 2-16:1) => H+ + ADP + 1-phosphatidyl-1D-myo-inositol 4,5-bisphosphate (1-18:0, 2-16:1) in the cell envelope. PI 4-P 5-kinase (1-18:0, 2-16:1), cell envelope (EC 2.7.1.68), encoded by ITS3_SCHPO.
- ATP + 1-phosphatidyl-1D-myo-inositol 4-phosphate (1-18:1, 2-16:1) => H+ + ADP + 1-phosphatidyl-1D-myo-inositol 4,5-bisphosphate (1-18:1, 2-16:1) in the cell envelope. PI 4-P 5-kinase (1-18:1, 2-16:1), cell envelope (EC 2.7.1.68), encoded by ITS3_SCHPO.
- ATP + 1-phosphatidyl-1D-myo-inositol 4-phosphate (1-16:0, 2-18:1) => H+ + ADP + 1-phosphatidyl-1D-myo-inositol 4,5-bisphosphate (1-16:0, 2-18:1) in the cell envelope. PI 4-P 5-kinase (1-16:0, 2-18:1), cell envelope (EC 2.7.1.68), encoded by ITS3_SCHPO.
- ATP + 1-phosphatidyl-1D-myo-inositol 4-phosphate (1-16:1, 2-18:1) => H+ + ADP + 1-phosphatidyl-1D-myo-inositol 4,5-bisphosphate (1-16:1, 2-18:1) in the cell envelope. PI 4-P 5-kinase (1-16:1, 2-18:1), cell envelope (EC 2.7.1.68), encoded by ITS3_SCHPO.
- ATP + 1-phosphatidyl-1D-myo-inositol 4-phosphate (1-18:0, 2-18:1) => H+ + ADP + 1-phosphatidyl-1D-myo-inositol 4,5-bisphosphate (1-18:0, 2-18:1) in the cell envelope. PI 4-P 5-kinase (1-18:0, 2-18:1), cell envelope (EC 2.7.1.68), encoded by ITS3_SCHPO.
- ATP + 1-phosphatidyl-1D-myo-inositol 4-phosphate (1-18:1, 2-18:1) => H+ + ADP + 1-phosphatidyl-1D-myo-inositol 4,5-bisphosphate (1-18:1, 2-18:1) in the cell envelope. PI 4-P 5-kinase (1-18:1, 2-18:1), cell envelope (EC 2.7.1.68), encoded by ITS3_SCHPO.